External stimuli response > gravity > sensing and signalling > regulatory protein factor (RLD)
Chenopodium quinoa, MapMan bin assignment (MapMan store resource 546)

Identifier: 26.3.1.3
Parent bin: External stimuli response > gravity > sensing and signalling

Genes assigned to this bin (2):
- aur62026740-ra
- aur62013542-ra
